RBP3
Organism: Homo sapiens
Evidence: text mining, prediction, high-throughput screens or automatic expansion of pathway diagrams; not curated as such by hand
Identifier: P10745
Protein name: Retinol-binding protein 3

Text-mined or predicted regulation:
- ZNF354C (Zinc finger protein 354C) induces transcription of RBP3 [ExTRI; PMID 11278819]
- Transcription factors without a cited paper, each regulates transcription of RBP3: CTCF, STAT1 [PAZAR, DoRothEA confidence D]; E2F1 [RegNetwork, TRED, DoRothEA confidence D]